momilactone A biosynthesis

Organism: Panicum hallii
Source: PhalliiCyc enzyme list, placed on PMN pathways by enzyme name (computationally predicted pathway/genome database)

Reactions in order:
1. (-)-9β-pimara-7,15-diene + dioxygen + a reduced [NADPH-hemoprotein reductase] => (-)-9β-pimara-7,15-dien-19-ol + an oxidized [NADPH-hemoprotein reductase] + H2O (RXN-12880)
   no enzyme is linked to this step in the database
2. (-)-9β-pimara-7,15-dien-19-ol + dioxygen + a reduced [NADPH-hemoprotein reductase] => (-)-9β-pimara-7,15-dien-19-al + an oxidized [NADPH-hemoprotein reductase] + 2 H2O (RXN-12881)
   no enzyme is linked to this step in the database
3. (-)-9β-pimara-7,15-dien-19-al + dioxygen + a reduced [NADPH-hemoprotein reductase] => (-)-9β-pimara-7,15-dien-19-oate + an oxidized [NADPH-hemoprotein reductase] + H2O + H+ (RXN-12882)
   no enzyme is linked to this step in the database
4. (-)-9β-pimara-7,15-dien-19-oate => 3β-hydroxy-9β-pimara-7,15-diene-19,6β-olide (RXN-15399)
   no enzyme is linked to this step in the database
5. (-)-9β-pimara-7,15-diene + a reduced [NADPH-hemoprotein reductase] + dioxygen => 6β-hydroxy-syn-pimaradiene + an oxidized [NADPH-hemoprotein reductase] + H2O (EC 1.14.14.-; RXN-15452)
   no enzyme is linked to this step in the database
6. 6β-hydroxy-syn-pimaradiene => 3β-hydroxy-9β-pimara-7,15-diene-19,6β-olide (RXN-15453)
   no enzyme is linked to this step in the database
7. 3β-hydroxy-9β-pimara-7,15-diene-19,6β-olide + NAD(P)+ => momilactone A + NAD(P)H + H+ (EC 1.1.1.295; RXN-9290)
   enzyme: momilactone-A synthase, encoded by Pahal.8G261800
   follows step 4

Genes (1): Pahal.8G261800

Identifier: PWY-7477
Pathway class: Terpenoid Phytoalexin Biosynthesis
Linked pathways: (-)-9β-pimara-7,15-diene -> diterpene phytoalexins precursors biosynthesis
Expected taxonomic range: Embryophyta
Expected taxonomic range: Embryophyta
References: PMID 16956633, 12126415, 18071239, 19820317, 19662496, 20921179, 18216259, 20615111, 15341631, 15542489, 17141283, 19635799, 17498837, 18045629, 12226190, 15077625, 12081533, 12809715, 21758010, 21175892, 22215681, 17872948, 21620514, 19232772

Summary (from the reference record of this pathway):
Rice (Oryza sativa) is capable of producing a broad scope of about 15 different types of antimicrobial compounds in response to pathogenic attacks, for instance by the rice blast fungus Magnaporthe oryzae [PMID 16956633, 20615111]. Apart from the flavanone (S)-sakuranetin (see sakuranetin biosynthesis) all other phytoalexins formed in rice are diterpenoids such as momilactones (this pathway), phytocassanes (see phytocassanes biosynthesis, shared reactions), oryzalide (see oryzalide A biosynthesis) and oryzalexine (see oryzalexin D and E biosynthesis, oryzalexin A, B, and C biosynthesis, oryzalexin S). The latter belong to the labdane-related diterpenoids which basic formation is realized by bicyclyzation of geranylgeranyl diphosphate catalyzed by copalyl/labdadienyl diphosphate synthases (CPS) [PMID 15341631, 15542489]. The further cyclization/rearrangement of the resulting 9α-copalyl diphosphate or (-)-ent-copalyl diphosphate are carried out by proteins of the kaurene synthase like (KSL) type (see diterpene phytoalexins precursors biosynthesis) [PMID 17141283] to form the various olefins which give rise to the above mentioned diterpenoid phytoalexin subclasses. In contrast to microbes where gene clusters of co-regulated genes referred to as operons are a common feature in their genetic makeup [PMID 18216259] higher plants are rather known for the disparate distribution of unlinked genes in their genomes [PMID 19662496]. However, the discovery of physically linked groups of genes which are functionally connected and coregulated are an emerging theme in plant metabolism [PMID 20921179]. So far only a few of those gene clusters have been reported such as for the biosynthesis of benzoxazinoids in maize (see DIBOA-glucoside biosynthesis), the triterpenoids avenacins in oat (see avenacin A-1 biosynthesis, avenacin A-2 biosynthesis) and thalianol in Arabidopsis (see thalianol and derivatives biosynthesis) and the various diterpenoid phytoalexin classes in rice (this pathway, oryzalexin D and E biosynthesis, oryzalide A biosynthesis, phytocassanes biosynthesis, shared reactions) which originate from biosynthetic gene clusters on chromosome 2 and 4 [PMID 19662496]. According to their function as defense compounds against pathogen attacks the momilactones biosynthesis is inducible by various chemical and environmental factors such as the elicitors chitin oligosaccharide [PMID 19635799], cholate [PMID 18045629] and UV [PMID 17498837] and is also triggered by the plant hormone (-)-jasmonate [PMID 12226190]. Besides their role as phytoalexins momilactone A and momilactone B have been recognized as allelochemicals [PMID 15077625] involved in fending off the invasion of neighboring plants such as Lepidium sativum (cress) and Lactuca sativa (lettuce) [PMID 12809715, 12081533], Echinochloa crus-galli (barnyardgrass) [PMID 21758010] and Alisma plantago-aquatica (mad-dog weed, common water plantain). Momilactones have first been discovered in rice, characterized as growth inhibitors and structural elucidated and are one of the few natural diterpenoid phytoalexins for which a total synthesis in the laboratory has been achieved [PMID 12126415]. Although all of the diterpenoid phytoalexis observed in rice seem rather specific and appear to be restricted to the plant family Poaceae exceptions occur which indicate a broader distribution of these compounds within the realm of plants. Besides in rice momilactone A and momilactone B have been reported in the bryophytes, i.e. the moss Hypnum plumaeforme [PMID 18071239] where they are secreted in the environment proposed to act as phytoalexins and allelopathic agents to ensure pure and healthy colonies of the moss [PMID 19820317]. The occurrence of both mamilactones in the taxonomically distant moss has been discussed as a convergent or parallel evolution event reinforcing the defense system of the respective plants [PMID 21620514]. As observed in rice (-)-jasmonate also induces the biosynthesis of momilactones in Hypnum plumaeforme indicating that the formation of momilactones relates to biotic and abiotic stressors to which the moss might be exposed [PMID 19232772]. The momilactone A biosynthesis pathway and its reaction sequence is only partially known. The function of the cytochrome P450 dependend syn-pimaradiene oxidase (CYP99A3) catalyzing the formation of the momilactone intermediate (-)-9β-pimara-7,15-dien-19-oate has been determined, its encoding gene identified and the biochemistry of the reaction characterized. The observed transformation on C19 from a methyl to a carboxylic acid is one of the structural features of momilactone A [PMID 21175892] and the enzyme has been shown to be part of the momilactone biosynthetic gene cluster [PMID 17872948]. In order to complete the eponymous 19,6-γ-lactone ring of momilactone A the C6β-position must be hydroxylated which has been demonstrated with a multifunctional cytochrome P450 dependent 6-hydroxylase which utilized (-)-9β-pimara-7,15-diene yielding 6β-hydroxy-syn-pimaradiene [PMID 22215681]. However, it remains to be corroborated if this enzyme is involved at all and if so at what point of the biosynthetic sequence the 6β-hydroxylation occurs. The last step of the momilactone A formation is realized by the momilactone A synthase which catalyzes the ketonization of the hydroxyl group at C3 [PMID 17872948].
